# Nutrient uptake > sulfur assimilation > sulfite detoxification

Organism: Oryza sativa ssp. japonica
Source: MapMan bin assignment (PLAZA 5.0)

Nutrient uptake > sulfur assimilation > sulfite detoxification > sulfite oxidase (2):
- LOC4352143 (sulfite oxidase)
- LOC4346125 (sulfite oxidase)

Identifier: 25.2.2
Parent bin: Nutrient uptake > sulfur assimilation
Child terms with annotated genes: Nutrient uptake > sulfur assimilation > sulfite detoxification > sulfite oxidase (2)
